Other glycan degradation - Struthio camelus australis (South African ostrich)
KEGG pathway scam00511
Organism: Struthio camelus australis (South African ostrich) (Eukaryotes > Animals > Birds > Palaeognathae)
The steps and any description are KEGG's general ones. This genome's genes are matched to them by orthology.
Class: Metabolism > Glycan biosynthesis and metabolism

[Genes]
NEU2 (104140766): sialidase-2 [K12357; EC 3.2.1.18]
NEU4 (104138955): sialidase-4 [K12357; EC 3.2.1.18]
GLB1 (104147254): beta-galactosidase [K12309; EC 3.2.1.23]
HEXB (104152934): beta-hexosaminidase subunit beta [K12373; EC 3.2.1.52]
HEXA (104144610): beta-hexosaminidase subunit alpha [K12373; EC 3.2.1.52]
HEXDC (104143650): hexosaminidase D [K14459; EC 3.2.1.52]
MAN2C1 (104143376): alpha-mannosidase 2C1 [K01191; EC 3.2.1.24]
MAN2B2 (104151389): epididymis-specific alpha-mannosidase isoform X1 [K12312; EC 3.2.1.24]
MANBA (104153444): beta-mannosidase [K01192; EC 3.2.1.25]
FUCA1 (104139869): tissue alpha-L-fucosidase [K01206; EC 3.2.1.51]
FUCA2 (104143227): plasma alpha-L-fucosidase isoform X1 [K01206; EC 3.2.1.51]
AGA (104145253): N(4)-(beta-N-acetylglucosaminyl)-L-asparaginase [K01444; EC 3.5.1.26]
GBA (104139365): glucosylceramidase [K01201; EC 3.2.1.45]
GBA2 (104147763): non-lysosomal glucosylceramidase [K17108; EC 3.2.1.45]
